# Methane metabolism - Nitrospina watsonii
KEGG pathway nwt00680
Organism: Nitrospina watsonii (Prokaryotes > Bacteria > Nitrospinota > Nitrospina)
The steps and any description are KEGG's general ones. This genome's genes are matched to them by orthology.
Class: Metabolism > Energy metabolism

Methane is metabolized principally by methanotrophs and methanogens in the global carbon cycle. Methanotrophs consume methane as the only source of carbon, while methanogens produce methane as a metabolic byproduct. Methylotrophs, which are microorganisms that can obtain energy for growth by oxidizing one-carbon compounds, such as methanol and methane, are situated between methanotrophs and methanogens. Methanogens can obtain energy for growth by converting a limited number of substrates to methane under anaerobic conditions. Three types of methanogenic pathways are known: CO2 to methane, methanol to methane, and acetate to methane. Methanogens use 2-mercaptoethanesulfonate (CoM; coenzyme M) as the terminal methyl carrier in methanogenesis and have four enzymes for CoM biosynthesis. Coenzyme B-Coenzyme M heterodisulfide reductase (Hdr), requiring for the final reaction steps of methanogenic pathway, is divided into two types: cytoplasmic HdrABC in most methanogens and membrane-bound HdrED in Methanosarcina species. In methanotrophs and methyltrophs methane is oxidized to form formaldehyde, which is at the diverging point for further oxidation to CO2 for energy source and assimilation for biosynthesis. There are three pathways that convert formaldehyde to C2 or C3 compounds: serine pathway, ribulose monophosphate pathway, and xylulose monophosphate pathway. The first two pathways are found in prokaryotes and the third is found in yeast. As a special case of methylotrophs, various amines can be used as carbon sources in trimethylamine metabolism.

Serine biosynthesis, glycerate-3P => serine (module M00020, partly present):
1. 3-Phospho-D-glycerate => 3-Phosphonooxypyruvate. 3-Phospho-D-glycerate + NAD+ <=> 3-Phosphonooxypyruvate + NADH + H+ (R01513, EC 1.1.1.95). Catalysed by D-3-phosphoglycerate dehydrogenase / 2-oxoglutarate reductase: serA (NSPWAT_2226).
2. 3-Phosphonooxypyruvate => O-Phospho-L-serine. Reaction R04173. No gene is listed for this step.
3. O-Phospho-L-serine => L-Serine. O-Phospho-L-serine + H2O <=> L-Serine + Orthophosphate (R00582, EC 3.1.3.3). Catalysed by phosphoserine / homoserine phosphotransferase: thrH (NSPWAT_1417).

Formaldehyde assimilation, xylulose monophosphate pathway (module M00344, partly present):
1. Formaldehyde => Glycerone. Reaction R01440. No gene is listed for this step.
2. Glycerone => Glycerone phosphate. Reaction R01011. No gene is listed for this step.
3. Glycerone phosphate <=> D-Fructose 1,6-bisphosphate. D-Fructose 1,6-bisphosphate <=> Glycerone phosphate + D-Glyceraldehyde 3-phosphate (R01068, EC 4.1.2.13). Catalysed by fructose-bisphosphate aldolase, class II: NSPWAT_1584.
4. D-Fructose 1,6-bisphosphate => D-Fructose 6-phosphate. D-Fructose 1,6-bisphosphate + H2O <=> D-Fructose 6-phosphate + Orthophosphate (R00762, EC 3.1.3.11). Catalysed by fructose-1,6-bisphosphatase I: fbp (NSPWAT_1390).

Further reactions:
  Glycine => L-Serine. 5,10-Methylenetetrahydrofolate + Glycine + H2O <=> Tetrahydrofolate + L-Serine (R00945, EC 2.1.2.1). Catalysed by glycine hydroxymethyltransferase: glyA (NSPWAT_1501).
  2-Phospho-D-glycerate <=> Phosphoenolpyruvate. 2-Phospho-D-glycerate <=> Phosphoenolpyruvate + H2O (R00658, EC 4.2.1.11). Catalysed by enolase 1/2/3: eno (NSPWAT_1354).
  Oxaloacetate => (S)-Malate. (S)-Malate + NAD+ <=> Oxaloacetate + NADH + H+ (R00342, EC 1.1.1.37). Catalysed by malate dehydrogenase: mdh (NSPWAT_0093).
  Acetate <=> Acetyl-CoA. ATP + Acetate + CoA <=> AMP + Diphosphate + Acetyl-CoA (R00235, EC 6.2.1.1). Catalysed by acetyl-CoA synthetase: acsA (NSPWAT_1385).
  (2R)-3-Sulfolactate => 3-Sulfopyruvate. (2R)-3-Sulfolactate + NAD+ <=> 3-Sulfopyruvate + NADH + H+ (R07136, EC 1.1.1.37). Catalysed by malate dehydrogenase: mdh.
  3-Sulfopyruvate => Sulfoacetaldehyde. 3-Sulfopyruvate <=> Sulfoacetaldehyde + CO2 (R05774, EC 4.1.1.79). Catalysed by sulfopyruvate decarboxylase subunit alpha: comD (NSPWAT_2707).
  D-Fructose 6-phosphate => D-Fructose 1,6-bisphosphate. ATP + D-Fructose 6-phosphate <=> ADP + D-Fructose 1,6-bisphosphate (R00756, EC 2.7.1.11). Catalysed by ATP-dependent phosphofructokinase / diphosphate-dependent phosphofructokinase: pfkA (NSPWAT_2773).
  L-Serine => 5,10-Methylenetetrahydromethanopterin. L-Serine + 5,6,7,8-Tetrahydromethanopterin <=> 5,10-Methylenetetrahydromethanopterin + Glycine + H2O (R09099, EC 2.1.2.1). Catalysed by glycine hydroxymethyltransferase: glyA.
  2-Phospho-D-glycerate <=> 3-Phospho-D-glycerate (R01518, EC 5.4.2.11). Catalysed by 2,3-bisphosphoglycerate-dependent phosphoglycerate mutase: gpmA (NSPWAT_0059).
  Acetyl-CoA => Pyruvate. 2 Reduced ferredoxin + Acetyl-CoA + CO2 + 2 H+ <=> 2 Oxidized ferredoxin + Pyruvate + CoA (R01196, EC 1.2.7.1). Catalysed by pyruvate ferredoxin oxidoreductase alpha subunit: porA (NSPWAT_0455), NSPWAT_1174; pyruvate ferredoxin oxidoreductase beta subunit: porB (NSPWAT_0456), forB (NSPWAT_1173); pyruvate ferredoxin oxidoreductase delta subunit: NSPWAT_0458; pyruvate ferredoxin oxidoreductase gamma subunit: porC (NSPWAT_0457), NSPWAT_1172.
  Methylamine => N-Methyl-L-glutamate. Methylamine + L-Glutamate <=> Ammonia + N-Methyl-L-glutamate (R01586, EC 2.1.1.21). Catalysed by methylamine---glutamate N-methyltransferase subunit C: NSPWAT_0256.
